Flp/Tad pili in Acetoanaerobium sticklandii DSM 519

Genome GCF_000196455.1 (Clostridia); 1 of 12 orthologous groups present.

- TadD, Flp/Tad pilus assembly pilotin TadD, contains TPR repeats (COG5010): CLOST_RS05960 (WP_013361367.1, 371 aa)
Not found in this genome: CpaA (COG4960), CpaB (COG3745), CpaC (COG4964), CpaE (COG4963), CpaF (COG4962), Flp (COG3847), RcpB (COG6008), TadB (COG4965), TadC (COG2064), TadE (COG4961), TadF (COG6007)
